iso-bile acids biosynthesis I in Hypericibacter adhaerens
Subsystem of Hypericibacter-adhaerens (paromita98/RECONSTRUCTION-OF-GENOME-SCALE-METABOLIC-MODEL), a genome-scale metabolic model of Hypericibacter adhaerens. It holds 8 reactions.

1. 3alpha-Hydroxy-5beta-cholanate:NAD+ oxidoreductase (rxn02890_c0), EC 1.1.1.52
   NAD + Lithocholate <=> H+ + NADH + 3-Oxo-5beta-cholanate  (cytosol)

2. 3beta-hydroxycholanate 3-dehydrogenase (NAD+) forming isoLCA (rxn41954_c0), EC 1.1.1.391
   NAD + Isolithocholate <=> H+ + NADH + 3-Oxo-5beta-cholanate  (cytosol)

3. 3,7,12-trioxo-5beta-cholanate dehydrogenase (rxn21854_c0), EC 1.1.1.52
   NAD + Cholate <=> H+ + NADH + (5beta,7alpha,12alpha)-7,12-dihydroxy-3-oxocholan-24-oate  (cytosol)

4. 3beta-hydroxysteroid dehydrogenase (rxn21855_c0), EC 1.1.1.391
   H+ + NADH + (5beta,7alpha,12alpha)-7,12-dihydroxy-3-oxocholan-24-oate <=> NAD + (3beta,5beta,7alpha,12alpha)-3,7,12-trihydroxycholan-24-oate  (cytosol)

5. 3beta-hydroxycholanate 3-dehydrogenase (NAD+) forming isoDCA (rxn42927_c0), EC 1.1.1.391
   NAD + 3beta,12alpha-dihydroxy-5beta-cholan-24-oate <=> H+ + NADH + (5beta,12alpha)-12-hydroxy-3-oxocholan-24-oate  (cytosol)

6. 3alpha-hydroxycholanate dehydrogenase (NAD+) utilizing DCA (rxn45097_c0), EC 1.1.1.52
   NAD + Deoxycholate <=> H+ + NADH + (5beta,12alpha)-12-hydroxy-3-oxocholan-24-oate  (cytosol)

7. 3-alpha hydroxysteroid dehydrogenase, NAD+ dependent (rxn90075_c0), EC 1.1.1.52
   NAD [cytosol] + Cholate [extracellular space] <=> H+ [cytosol] + NADH [cytosol] + (5beta,7alpha,12alpha)-7,12-dihydroxy-3-oxocholan-24-oate [extracellular space]

8. 3-beta hydroxysteroid dehydrogenase, NAD+ dependent (rxn90076_c0), EC 1.1.1.391
   H+ [cytosol] + NADH [cytosol] + (5beta,7alpha,12alpha)-7,12-dihydroxy-3-oxocholan-24-oate [extracellular space] <=> NAD [cytosol] + (3beta,5beta,7alpha,12alpha)-3,7,12-trihydroxycholan-24-oate [extracellular space]